Organism: Loxia curvirostra. Proteins placed by automatic annotation (unreviewed entries).

Sub-pathway: D-glyceraldehyde 3-phosphate and glycerone phosphate from D-glucose
Step 1 of 4: hexokinase (EC 2.7.1.1); glucokinase (EC 2.7.1.2). Genes: Hk3 (LOXCUR_R00073, A0A7K7ID10), Hk2 (LOXCUR_R10133, A0A7K7ITB7)
  D-glucose + ATP = D-glucose 6-phosphate + ADP + H(+) [RHEA:17825]
  a D-hexose + ATP = a D-hexose 6-phosphate + ADP + H(+) [RHEA:22740]
  D-fructose + ATP = D-fructose 6-phosphate + ADP + H(+) [RHEA:16125]
Step 1 of 4: hexokinase (EC 2.7.1.1); glucokinase (EC 2.7.1.2); mannokinase (EC 2.7.1.7). Genes: Gck (LOXCUR_R10136, A0A7K7IS07)
  D-glucose + ATP = D-glucose 6-phosphate + ADP + H(+) [RHEA:17825]
  a D-hexose + ATP = a D-hexose 6-phosphate + ADP + H(+) [RHEA:22740]
  D-fructose + ATP = D-fructose 6-phosphate + ADP + H(+) [RHEA:16125]
  D-mannose + ATP = D-mannose 6-phosphate + ADP + H(+) [RHEA:11028]
Step 2 of 4: glucose-6-phosphate isomerase (EC 5.3.1.9). Genes: Gpi (LOXCUR_R13622, A0A7K7IWF9)
  alpha-D-glucose 6-phosphate = beta-D-fructose 6-phosphate [RHEA:11816]
Step 3 of 4: 6-phosphofructokinase (EC 2.7.1.11). Genes: Pfkl_0 (LOXCUR_R12569, A0A7K7IY09), Pfkl_1 (LOXCUR_R12576, A0A7K7IYH9), Pfkm_0 (LOXCUR_R05497, A0A7K7IZS9), Pfkm_1 (LOXCUR_R03315, A0A7K7J7I0), Pfkp (LOXCUR_R13701, A0A7K7JAZ2)
  beta-D-fructose 6-phosphate + ATP = beta-D-fructose 1,6-bisphosphate + ADP + H(+) [RHEA:16109]
Step 4 of 4: fructose-bisphosphate aldolase (EC 4.1.2.13). Genes: Aldob (LOXCUR_R07732, A0A7K7IFX4), Aldoc (LOXCUR_R12778, A0A7K7J2V8)
  beta-D-fructose 1,6-bisphosphate = D-glyceraldehyde 3-phosphate + dihydroxyacetone phosphate [RHEA:14729]

Sub-pathway: D-glyceraldehyde 3-phosphate from glycerone phosphate
Step 1 of 1: triose-phosphate isomerase (EC 5.3.1.1); methylglyoxal synthase (EC 4.2.3.3). Genes: Tpi1 (LOXCUR_R02161, A0A7K7IB98)
  D-glyceraldehyde 3-phosphate = dihydroxyacetone phosphate [RHEA:18585]
  dihydroxyacetone phosphate = methylglyoxal + phosphate [RHEA:17937]

Sub-pathway: pyruvate from D-glyceraldehyde 3-phosphate
Step 1 of 5: glyceraldehyde-3-phosphate dehydrogenase (phosphorylating) (EC 1.2.1.12); glyceraldehyde-3-phosphate dehydrogenase (NAD(P)(+)) (phosphorylating) (EC 1.2.1.59). Genes: Gapdh (LOXCUR_R02187, A0A7K7ICE0)
  D-glyceraldehyde 3-phosphate + phosphate + NAD(+) = (2R)-3-phospho-glyceroyl phosphate + NADH + H(+) [RHEA:10300]
  S-nitroso-L-cysteinyl-[GAPDH] + L-cysteinyl-[protein] = L-cysteinyl-[GAPDH] + S-nitroso-L-cysteinyl-[protein] [RHEA:66684]
Step 2 of 5: phosphoglycerate kinase (EC 2.7.2.3). Genes: Pgk (LOXCUR_R06630, A0A7K7JAX9)
  (2R)-3-phosphoglycerate + ATP = (2R)-3-phospho-glyceroyl phosphate + ADP [RHEA:14801]
Step 4 of 5: phosphopyruvate hydratase (EC 4.2.1.11). Genes: Eno4 (LOXCUR_R01035, A0A7K7I8H1), Eno1 (LOXCUR_R10444, A0A7K7IYY2)
  (2R)-2-phosphoglycerate = phosphoenolpyruvate + H2O [RHEA:10164]
Step 5 of 5: pyruvate kinase (EC 2.7.1.40). Genes: Pkm (LOXCUR_R00198, A0A7K7J9I2)
  pyruvate + ATP = phosphoenolpyruvate + ADP + H(+) [RHEA:18157]

Not placed at a step:
Other members. Genes: Eno2 (LOXCUR_R02162, A0A7K7IB03)

Pathway: glycolysis (carbohydrate degradation) in Loxia curvirostra.
